# Ubiquitin mediated proteolysis - Geospiza fortis (medium ground-finch)
KEGG pathway gfr04120
Organism: Geospiza fortis (medium ground-finch) (Eukaryotes > Animals > Birds > Passeriformes)
The steps and any description are KEGG's general ones. This genome's genes are matched to them by orthology.
Class: Genetic Information Processing > Folding, sorting and degradation

Genes
  UBC (102040388): ubiquitin C [K08770]
  RPS27A (102033208): ribosomal protein S27a [K02977]
  UBA1 (102036001): ubiquitin like modifier activating enzyme 1 [K03178; EC 6.2.1.45]
  UBA7 (102041566): ubiquitin like modifier activating enzyme 7 [K03178; EC 6.2.1.45]
  UBA2 (102032802): ubiquitin like modifier activating enzyme 2 [K10685; EC 6.2.1.45]
  UBA3 (102042013): ubiquitin like modifier activating enzyme 3 [K10686; EC 6.2.1.64]
  UBA6 (102032205): ubiquitin like modifier activating enzyme 6 [K10699; EC 6.2.1.45]
  UBE2A (102037599): ubiquitin conjugating enzyme E2 A [K10573; EC 2.3.2.23]
  UBE2B (102038715): ubiquitin conjugating enzyme E2 B [K10574; EC 2.3.2.23]
  UBE2C (102041394): ubiquitin conjugating enzyme E2 C [K06688; EC 2.3.2.23]
  UBE2D2 (102032455): ubiquitin conjugating enzyme E2 D2 [K06689; EC 2.3.2.23]
  UBE2D1 (102032895): ubiquitin conjugating enzyme E2 D1 [K06689; EC 2.3.2.23]
  UBE2D3 (102037811): ubiquitin conjugating enzyme E2 D3 [K06689; EC 2.3.2.23]
  UBE2E2 (102035395): ubiquitin-conjugating enzyme E2 E2 [K20217; EC 2.3.2.23]
  UBE2E1 (102035571): ubiquitin conjugating enzyme E2 E1 [K20217; EC 2.3.2.23]
  UBE2E3 (102038143): ubiquitin conjugating enzyme E2 E3 [K20217; EC 2.3.2.23]
  UBE2F (102037965): ubiquitin conjugating enzyme E2 F (putative) [K10687; EC 2.3.2.34]
  UBE2G2 (102036375): ubiquitin conjugating enzyme E2 G2 [K04555; EC 2.3.2.23]
  UBE2H (102031904): ubiquitin conjugating enzyme E2 H [K10576; EC 2.3.2.23]
  UBE2I (102033125): ubiquitin conjugating enzyme E2 I [K10577]
  UBE2J1 (102038731): ubiquitin conjugating enzyme E2 J1 [K10578; EC 2.3.2.23]
  UBE2J2 (102039441): ubiquitin conjugating enzyme E2 J2 [K04554; EC 2.3.2.23]
  UBE2K (102037640): ubiquitin conjugating enzyme E2 K [K04649; EC 2.3.2.23]
  UBE2L3 (102044017): ubiquitin conjugating enzyme E2 L3 [K04552; EC 2.3.2.23]
  UBE2M (102040866): ubiquitin conjugating enzyme E2 M [K10579; EC 2.3.2.34]
  UBE2N (102031607): ubiquitin conjugating enzyme E2 N [K10580; EC 2.3.2.23]
  UBE2O (102044693): ubiquitin conjugating enzyme E2 O [K10581; EC 2.3.2.24]
  UBE2Q2 (102032373): ubiquitin conjugating enzyme E2 Q2 [K10582; EC 2.3.2.23]
  UBE2Q1 (102038644): ubiquitin conjugating enzyme E2 Q1 [K10582; EC 2.3.2.23]
  UBE2QL1 (102039373): ubiquitin conjugating enzyme E2 Q family like 1 [K10582; EC 2.3.2.23]
  102036509: ubiquitin-conjugating enzyme E2 R2-like [K02207; EC 2.3.2.23]
  UBE2R2 (102038507): ubiquitin conjugating enzyme E2 R2 [K02207; EC 2.3.2.23]
  CDC34 (102044534): cell division cycle 34 [K02207; EC 2.3.2.23]
  UBE2W (102033188): ubiquitin conjugating enzyme E2 W [K10688; EC 2.3.2.23, 2.3.2.25]
  BIRC6 (102040419): baculoviral IAP repeat containing 6 [K10586; EC 2.3.2.23]
  UBE3A (102043570): ubiquitin protein ligase E3A [K10587; EC 2.3.2.26]
  UBE3B (102034793): ubiquitin protein ligase E3B [K10588; EC 2.3.2.26]
  UBE3C (102039490): ubiquitin protein ligase E3C [K10589; EC 2.3.2.26]
  SMURF2 (102038460): SMAD specific E3 ubiquitin protein ligase 2 [K04678; EC 2.3.2.26]
  SMURF1 (102043782): SMAD specific E3 ubiquitin protein ligase 1 [K04678; EC 2.3.2.26]
  ITCH (102043996): itchy E3 ubiquitin protein ligase [K05632; EC 2.3.2.26]
  WWP1 (102038961): WW domain containing E3 ubiquitin protein ligase 1 [K05633; EC 2.3.2.26]
  WWP2 (102041977): WW domain containing E3 ubiquitin protein ligase 2 [K05630; EC 2.3.2.26]
  TRIP12 (102041575): thyroid hormone receptor interactor 12 [K10590; EC 2.3.2.26]
  NEDD4 (102042455): neural precursor cell expressed, developmentally down-regulated 4, E3 ubiquitin protein ligase [K10591; EC 2.3.2.26]
  NEDD4L (102045539): neural precursor cell expressed, developmentally down-regulated 4-like, E3 ubiquitin protein ligase [K13305; EC 2.3.2.26]
  UBR5 (102036308): ubiquitin protein ligase E3 component n-recognin 5 [K10593; EC 2.3.2.26]
  HERC1 (102045560): HECT and RLD domain containing E3 ubiquitin protein ligase family member 1 [K10594; EC 2.3.2.26]
  HERC2 (102036305): E3 ubiquitin-protein ligase HERC2 [K10595; EC 2.3.2.26]
  HERC3 (102042943): HECT and RLD domain containing E3 ubiquitin protein ligase 3 [K10614; EC 2.3.2.26]
  HERC4 (102038424): HECT and RLD domain containing E3 ubiquitin protein ligase 4 [K10615; EC 2.3.2.26]
  UBE4A (102043864): ubiquitination factor E4A [K10596; EC 2.3.2.27]
  UBE4B (102031908): ubiquitination factor E4B [K10597; EC 2.3.2.27]
  STUB1 (102040454): STIP1 homology and U-box containing protein 1 [K09561; EC 2.3.2.27]
  PPIL2 (102042898): peptidylprolyl isomerase like 2 [K10598; EC 5.2.1.8]
  PRPF19 (102038587): pre-mRNA processing factor 19 [K10599; EC 2.3.2.27]
  UBOX5 (102040176): U-box domain containing 5 [K10600; EC 2.3.2.27]
  MDM2 (102041787): MDM2 proto-oncogene [K06643; EC 2.3.2.27]
  CBL (102036440): Cbl proto-oncogene [K04707; EC 2.3.2.27]
  CBLB (102033221): Cbl proto-oncogene B [K22517; EC 2.3.2.27]
  PRKN (102043879): parkin RBR E3 ubiquitin protein ligase [K04556; EC 2.3.2.31]
  SIAH1 (102040458): siah E3 ubiquitin protein ligase 1 [K04506; EC 2.3.2.27]
  TRAF6 (102040197): TNF receptor associated factor 6 [K03175; EC 2.3.2.27]
  MAP3K1 (102044899): mitogen-activated protein kinase kinase kinase 1 [K04416; EC 2.7.11.25]
  COP1 (102044323): ring finger and WD repeat domain 2 [K10143; EC 2.3.2.27]
  RCHY1 (102041363): ring finger and CHY zinc finger domain containing 1 [K10144; EC 2.3.2.27]
  102031819: inhibitor of apoptosis protein-like [K16060]
  XIAP (102039585): X-linked inhibitor of apoptosis [K04725; EC 2.3.2.27]
  BIRC7 (102044395): baculoviral IAP repeat containing 7 [K16061]
  PIAS1 (102033057): protein inhibitor of activated STAT 1 [K04706; EC 2.3.2.-]
  102034602: E3 SUMO-protein ligase PIAS2-like [K16063; EC 2.3.2.-]
  PIAS2 (102043900): protein inhibitor of activated STAT 2 [K16063; EC 2.3.2.-]
  PIAS4 (102038935): protein inhibitor of activated STAT 4 [K16065; EC 2.3.2.27]
  SYVN1 (102043337): synoviolin 1 [K10601; EC 2.3.2.27]
  NHLRC1 (102039925): NHL repeat containing E3 ubiquitin protein ligase 1 [K10602; EC 2.3.2.27]
  102039608: autoimmune regulator-like [K10603]
  MGRN1 (102033169): mahogunin ring finger 1 [K10604; EC 2.3.2.27]
  BRCA1 (102034543): BRCA1, DNA repair associated [K10605; EC 2.3.2.27]
  FANCL (102039651): Fanconi anemia complementation group L [K10606; EC 2.3.2.27]
  MID1 (102040330): midline 1 [K08285; EC 2.3.2.27]
  TRIM32 (102037324): tripartite motif containing 32 [K10607; EC 2.3.2.27]
  TRIM37 (102038410): tripartite motif containing 37 [K10608; EC 2.3.2.27]
  RBX1 (102037823): ring-box 1 [K03868; EC 2.3.2.32]
  CUL1 (102038503): cullin 1 [K03347]
  SKP1 (102038546): S-phase kinase associated protein 1 [K03094]
  BTRC (102038820): beta-transducin repeat containing E3 ubiquitin protein ligase [K03362]
  FBXW11 (102045368): F-box and WD repeat domain containing 11 [K03362]
  SKP2 (102037500): S-phase kinase associated protein 2 [K03875]
  FBXW7 (102032037): F-box and WD repeat domain containing 7 [K10260]
  RRP8 (102035825): ribosomal RNA processing 8, methyltransferase, homolog (yeast) [K10260]
  FBXO2 (102033685): F-box only protein 2 [K10099]
  FBXO4 (102039885): F-box protein 4 [K10291]
  CUL2 (102040500): cullin 2 [K03870]
  ELOC (102033470): elongin C [K03872]
  VHL (102035931): von Hippel-Lindau disease tumor suppressor [K03871]
  CUL3 (102038676): cullin 3 [K03869]
  KLHL13 (102036464): kelch like family member 13 [K10447]
  RHOBTB1 (102034068): Rho related BTB domain containing 1 [K07868]
  RHOBTB2 (102041252): Rho related BTB domain containing 2 [K07868]
  CUL4B (102039065): cullin 4B [K10609]
  CUL4A (102045394): cullin 4A [K10609]
  DDB1 (102037903): damage specific DNA binding protein 1 [K10610]
  DDB2 (102035276): damage specific DNA binding protein 2 [K10140]
  ERCC8 (102035390): ERCC excision repair 8, CSA ubiquitin ligase complex subunit [K10570]
  DET1 (102035785): de-etiolated homolog 1 (Arabidopsis) [K10571]
  CUL5 (102043220): cullin 5 [K10612]
  SOCS1 (102041615): suppressor of cytokine signaling 1 [K04694]
  SOCS3 (102044994): suppressor of cytokine signaling 3 [K04696]
  FBXW8 (102043155): F-box and WD repeat domain containing 8 [K10264]
  ANAPC2 (102042636): anaphase promoting complex subunit 2 [K03349]
  CDC20 (102042968): cell division cycle 20 [K03363]
  FZR1 (102033016): fizzy/cell division cycle 20 related 1 [K03364]
  ANAPC1 (102042185): anaphase promoting complex subunit 1 [K03348]
  CDC27 (102033810): cell division cycle 27 [K03350]
  ANAPC4 (102036004): anaphase promoting complex subunit 4 [K03351]
  ANAPC5 (102044742): anaphase promoting complex subunit 5 [K03352]
  CDC16 (102036977): cell division cycle 16 [K03353]
  ANAPC7 (102043856): anaphase promoting complex subunit 7 [K03354]
  CDC23 (102038213): cell division cycle 23 [K03355]
  ANAPC10 (102040249): anaphase promoting complex subunit 10 [K03357]
  ANAPC13 (102032785): anaphase promoting complex subunit 13 [K12456]
  ANAPC15 (102032636): anaphase promoting complex subunit 15 [K25228]
  ANAPC16 (102039157): anaphase promoting complex subunit 16 [K25229]
